Organism: Acidiphilium rubrum. Proteins placed by automatic annotation (unreviewed entries).

Sub-pathway: (S)-tetrahydrodipicolinate from L-aspartate
Step 1 of 4: aspartate kinase (EC 2.7.2.4). Genes: SAMN05421828_103210 (A0A8G2CIR3)
  L-aspartate + ATP = 4-phospho-L-aspartate + ADP [RHEA:23776]
Step 2 of 4: aspartate-semialdehyde dehydrogenase (EC 1.2.1.11). Genes: asd (SAMN05421828_11664, A0A8G2CN72)
  L-aspartate 4-semialdehyde + phosphate + NADP(+) = 4-phospho-L-aspartate + NADPH + H(+) [RHEA:24284]
Step 3 of 4: 4-hydroxy-tetrahydrodipicolinate synthase (EC 4.3.3.7). Genes: dapA (SAMN05421828_105127, A0A8G2CJE7)
  L-aspartate 4-semialdehyde + pyruvate = (2S,4S)-4-hydroxy-2,3,4,5-tetrahydrodipicolinate + H2O + H(+) [RHEA:34171]
Step 4 of 4: 4-hydroxy-tetrahydrodipicolinate reductase (EC 1.17.1.8). Genes: dapB (SAMN05421828_10881, A0A8G2FD74)
  (S)-2,3,4,5-tetrahydrodipicolinate + NADP(+) + H2O = (2S,4S)-4-hydroxy-2,3,4,5-tetrahydrodipicolinate + NADPH + H(+) [RHEA:35331]
  (S)-2,3,4,5-tetrahydrodipicolinate + NAD(+) + H2O = (2S,4S)-4-hydroxy-2,3,4,5-tetrahydrodipicolinate + NADH + H(+) [RHEA:35323]

Sub-pathway: LL-2,6-diaminopimelate from (S)-tetrahydrodipicolinate (succinylase route)
Step 1 of 3: 2,3,4,5-tetrahydropyridine-2,6-dicarboxylate N-succinyltransferase (EC 2.3.1.117). Genes: dapD (SAMN05421828_11470, A0A8G2FDX9)
  (S)-2,3,4,5-tetrahydrodipicolinate + succinyl-CoA + H2O = (S)-2-succinylamino-6-oxoheptanedioate + CoA [RHEA:17325]
Step 3 of 3: succinyl-diaminopimelate desuccinylase (EC 3.5.1.18). Genes: dapE (SAMN05421828_11471, A0A8G2FGR4)
  N-succinyl-(2S,6S)-2,6-diaminopimelate + H2O = (2S,6S)-2,6-diaminopimelate + succinate [RHEA:22608]

Sub-pathway: DL-2,6-diaminopimelate from LL-2,6-diaminopimelate
Step 1 of 1: diaminopimelate epimerase (EC 5.1.1.7). Genes: dapF (SAMN05421828_11241, A0A8G2FLG9)
  (2S,6S)-2,6-diaminopimelate = meso-2,6-diaminopimelate [RHEA:15393]

Sub-pathway: L-lysine from DL-2,6-diaminopimelate
Step 1 of 1: diaminopimelate decarboxylase (EC 4.1.1.20). Genes: lysA (SAMN05421828_10328, A0A8G2CIF2)
  meso-2,6-diaminopimelate + H(+) = L-lysine + CO2 [RHEA:15101]

Pathway: L-lysine biosynthesis via DAP pathway (amino-acid biosynthesis) in Acidiphilium rubrum.
